A KEGG organism pathway
Organism: Trichoderma atroviride (Eukaryotes > Fungi > Ascomycetes > Sordariomycetes)
Genes are placed on KEGG's reference pathway by orthology. The organism may not use every step.

Reaction sequence 1 (genes listed for only part of it):
1. 1-Phosphatidyl-D-myo-inositol => (GlcNAc)1 (Ino-P)1. UDP-N-acetyl-D-glucosamine + 1-Phosphatidyl-D-myo-inositol <=> UDP + G00143 (R05916, EC 2.4.1.198). Catalysed by phosphatidylinositol N-acetylglucosaminyltransferase subunit A: TrAtP1_005703 (25784487); phosphatidylinositol N-acetylglucosaminyltransferase subunit H: TrAtP1_003704 (25781571); phosphatidylinositol N-acetylglucosaminyltransferase subunit C: TrAtP1_012468 (25776701); phosphatidylinositol N-acetylglucosaminyltransferase subunit Q: TrAtP1_008383 (25785420); phosphatidylinositol N-acetylglucosaminyltransferase subunit P: TrAtP1_006523 (90959953); dolichol phosphate-mannose biosynthesis regulatory protein: TrAtP1_004695 (25782143).
2. (GlcNAc)1 (Ino-P)1 => (GlcN)1 (Ino-P)1. G00143 + H2O <=> G00144 + Acetate (R05917, EC 3.5.1.89). Catalysed by N-acetylglucosaminylphosphatidylinositol deacetylase: TrAtP1_005486 (25779591).
3. (GlcN)1 (Ino-P)1 => (GlcN)1 (Ino(acyl)-P)1. Reaction R05918. No gene is listed for this step.
4. (GlcN)1 (Ino(acyl)-P)1 => (GlcN)1 (Ino(acyl)-P)1 (Man)1. Dolichyl phosphate D-mannose + G00145 <=> Dolichyl phosphate + G00146 (R05919, EC 2.4.1.-). Catalysed by GPI mannosyltransferase 1 subunit M: TrAtP1_006652 (25776315).
5. (GlcN)1 (Ino(acyl)-P)1 (Man)1 <=> (GlcN)1 (Ino(acyl)-P)1 (Man)2. G00146 + Dolichyl phosphate D-mannose <=> G13128 + Dolichyl phosphate (R12350, EC 2.4.1.-). Catalysed by GPI mannosyltransferase 2: TrAtP1_003852 (25775967).
6. (GlcN)1 (Ino(acyl)-P)1 (Man)2 <=> (GlcN)1 (Ino(acyl)-P)1 (Man)2 (EtN)1 (P)1. G13128 + Phosphatidylethanolamine <=> G00148 + 1,2-Diacyl-sn-glycerol (R12351, EC 2.7.-.-). Catalysed by GPI ethanolamine phosphate transferase 1: TrAtP1_005866 (90959811).
7. (GlcN)1 (Ino(acyl)-P)1 (Man)2 (EtN)1 (P)1 => (GlcN)1 (Ino(acyl)-P)1 (Man)3 (EtN)1 (P)1. Dolichyl phosphate D-mannose + G00148 <=> Dolichyl phosphate + G00149 (R05922, EC 2.4.1.-). Catalysed by GPI mannosyltransferase 3: TrAtP1_012743 (25784323).
8. (GlcN)1 (Ino(acyl)-P)1 (Man)3 (EtN)1 (P)1 => (GlcN)1 (Ino(acyl)-P)1 (Man)3 (EtN)2 (P)2. Phosphatidylethanolamine + G00149 <=> 1,2-Diacyl-sn-glycerol + G13044 (R08107, EC 2.7.-.-). Catalysed by GPI ethanolamine phosphate transferase 2/3 subunit F: TrAtP1_006867 (25778720); GPI ethanolamine phosphate transferase 3 subunit O: TrAtP1_012284 (25776411).
9. (GlcN)1 (Ino(acyl)-P)1 (Man)3 (EtN)2 (P)2 => (GlcN)1 (Ino(acyl)-P)1 (Man)3 (EtN)3 (P)3. Phosphatidylethanolamine + G13044 <=> 1,2-Diacyl-sn-glycerol + G13152 (R12702, EC 2.7.-.-). Catalysed by GPI ethanolamine phosphate transferase 2/3 subunit F: TrAtP1_006867; ethanolamine phosphate transferase 2 subunit G: TrAtP1_009708 (25777688).

Reaction sequence 2 (genes listed for only part of it):
1. C22970 => C22971. C22970 + H2O <=> C22971 + Hexadecanoic acid (R13398, EC 3.-.-.-). Catalysed by GPI inositol-deacylase: TrAtP1_001116 (25777740).
2. C22971 => C22963. C22971 + H2O <=> C22963 + Ethanolamine phosphate (R13399, EC 3.1.-.-). Catalysed by ethanolamine phosphate phosphodiesterase: TrAtP1_006621 (25778725), TrAtP1_000183 (25783092).
3. C22963 => C22964. C22963 + H2O <=> C22964 + Unsaturated fatty acid (R13394, EC 3.1.1.-). Catalysed by post-GPI attachment to proteins factor 3: TrAtP1_003632 (25777945).
4. C22964 => C22965. Reaction R13396. No gene is listed for this step.

Further reactions:
Dolichyl phosphate D-mannose + (GlcN)1 (Ino(acyl)-P)1 (Man)3 (EtN)1 (P)1 => (GlcN)1 (Ino(acyl)-P)1 (Man)4 (EtN)1 (P)1. Dolichyl phosphate D-mannose + G00149 <=> Dolichyl phosphate + G00140 (R07129, EC 2.4.1.-). Catalysed by GPI mannosyltransferase 4: TrAtP1_000524 (25775735).
(GlcN)1 (Ino(acyl)-P)1 (Man)4 (EtN)1 (P)1 + Phosphatidylethanolamine => (GlcN)1 (Ino(acyl)-P)1 (Man)4 (EtN)2 (P)2. Phosphatidylethanolamine + G00140 <=> 1,2-Diacyl-sn-glycerol + G00141 (R05923, EC 2.7.-.-). Catalysed by GPI ethanolamine phosphate transferase 2/3 subunit F: TrAtP1_006867; GPI ethanolamine phosphate transferase 3 subunit O: TrAtP1_012284.
(GlcN)1 (Ino(acyl)-P)1 (Man)4 (EtN)2 (P)2 + Phosphatidylethanolamine => (GlcN)1 (Ino(acyl)-P)1 (Man)4 (EtN)3 (P)3. Phosphatidylethanolamine + G00141 <=> 1,2-Diacyl-sn-glycerol + G00151 (R05924, EC 2.7.-.-). Catalysed by GPI ethanolamine phosphate transferase 2/3 subunit F: TrAtP1_006867; ethanolamine phosphate transferase 2 subunit G: TrAtP1_009708.
C22972 => Hexadecanoic acid + C22966. C22972 + H2O <=> C22966 + Hexadecanoic acid (R12687, EC 3.-.-.-). Catalysed by GPI inositol-deacylase: TrAtP1_001116.
C22966 => C22967. C22966 + H2O <=> C22967 + Unsaturated fatty acid (R13395, EC 3.1.1.-). Catalysed by post-GPI attachment to proteins factor 3: TrAtP1_003632.
Cerotoyl-CoA + C22967 => C22968. C22967 + Cerotoyl-CoA <=> C22968 + CoA (R13397). Catalysed by membrane-bound O-acyltransferase GUP1_2: TrAtP1_006698 (25783785).

Other genes on the map:
TrAtP1_008031 (25777958): GPI-anchor transamidase subunit GAA1 [K05289]
TrAtP1_001327 (25775981): GPI-anchor transamidase subunit K [K05290]
TrAtP1_006158 (25784414): GPI-anchor transamidase subunit S [K05291]
TrAtP1_002826 (25784203): GPI-anchor transamidase subunit T [K05292]
TrAtP1_006401 (25776208): GPI-anchor transamidase subunit U [K05293]

This pathway is Glycosylphosphatidylinositol (GPI)-anchor biosynthesis - Trichoderma atroviride.
KEGG pathway tatv00563
Class: Metabolism > Glycan biosynthesis and metabolism

Cell surface proteins can be attached to the cell membrane via the glycolipid structure called glycosylphosphatidylinositol (GPI) anchor. Hundreds of GPI-anchored proteins have been identified in many eukaryotes ranging from protozoa and fungi to mammals. All protein-linked GPI anchors share a common core structure, characterized by the substructure Man (a1-4) GlcN (a1-6) myo-inositol-1P-lipid. Biosynthesis of GPI anchors proceeds in three stages: (i) preassembly of a GPI precursor in the ER membrane, (ii) attachment of the GPI to the C-terminus of a newly synthesized protein in the lumen of the ER, and (iii) lipid remodeling and/or carbohydrate side-chain modifications in the ER and the Golgi. Defects of GPI anchor biosynthesis gene result in a genetic disorder, paroxysmal nocturnal hemoglobinuria.
